Penicillin and cephalosporin biosynthesis - Nocardiopsis changdeensis
KEGG pathway ncg00311
Organism: Nocardiopsis changdeensis (Prokaryotes > Bacteria > Actinomycetota > Nocardiopsis)
The steps and any description are KEGG's general ones. This genome's genes are matched to them by orthology.
Only part of this genome's gene assignments is listed here.
Class: Metabolism > Biosynthesis of other secondary metabolites

[Reactions]
  Penicillin => 6-Aminopenicillanate. Penicillin + H2O <=> Carboxylate + 6-Aminopenicillanate (R02170, EC 3.5.1.11). Catalysed by penicillin G amidase: KGD84_03250.
  Penicillin => Penicilloic acid. Penicillin + H2O <=> Penicilloic acid (R06363, EC 3.5.2.6). Catalysed by beta-lactamase class A: KGD84_16930, bla (KGD84_16940), bla (KGD84_16945), bla (KGD84_18050).
